# Solute transport > carrier-mediated transport > APC superfamily > AAAP family > amino acid transporter (AAP)

Organism: Physcomitrium patens
Source: MapMan bin assignment (PLAZA 5.0)

Genes assigned to this bin (2):
- LOC112290382 (amino acid permease 3)
- LOC112276468 (amino acid permease 3)

Identifier: 24.2.3.4.1
Parent bin: Solute transport > carrier-mediated transport > APC superfamily > AAAP family
